Vesicle trafficking > post-Golgi trafficking > vesicle tethering > HOPS/CORVET tethering complexes > HOPS-specific component VPS41/VAM2
Sequoiadendron giganteum, MapMan bin assignment (PLAZA 5.0)

Identifier: 22.3.4.9.6
Parent bin: Vesicle trafficking > post-Golgi trafficking > vesicle tethering > HOPS/CORVET tethering complexes

Genes assigned to this bin (1):
- SEGI_35272
